# Lipid metabolism > phytosterol biosynthesis > plant sterol pathway

Organism: Petunia axillaris
Source: MapMan bin assignment (PLAZA 5.0)

Lipid metabolism > phytosterol biosynthesis > plant sterol pathway > sterol C-24 methyltransferase (3):
Peaxi162Scf00019g00016 Peaxi162Scf00042g00123 Peaxi162Scf00362g00046

Lipid metabolism > phytosterol biosynthesis > plant sterol pathway > obtusifoliol 14-alpha demethylase (1):
Peaxi162Scf00097g00139

Lipid metabolism > phytosterol biosynthesis > plant sterol pathway > sterol delta14 reductase (1):
Peaxi162Scf00433g00811

Lipid metabolism > phytosterol biosynthesis > plant sterol pathway > sterol delta8-delta7 isomerase (2):
Peaxi162Scf00235g00217, Peaxi162Scf01242g00029

Lipid metabolism > phytosterol biosynthesis > plant sterol pathway > delta7-sterol C-5 desaturase (3):
Peaxi162Scf00394g00814, Peaxi162Scf01205g00193, Peaxi162Scf01445g00127

Lipid metabolism > phytosterol biosynthesis > plant sterol pathway > sterol delta7 reductase (1):
Peaxi162Scf00098g00116

Lipid metabolism > phytosterol biosynthesis > plant sterol pathway > sterol delta24 reductase (4):
Peaxi162Scf00312g00221, Peaxi162Scf00695g00218, Peaxi162Scf01123g00017, Peaxi162Scf00833g00024

Lipid metabolism > phytosterol biosynthesis > plant sterol pathway > cyclopropylsterol isomerase (CPI) (1):
Peaxi162Scf00378g00519

Lipid metabolism > phytosterol biosynthesis > plant sterol pathway > sterol C-22 desaturase (1):
Peaxi162Scf01205g00119

Identifier: 5.5.1
Parent bin: Lipid metabolism > phytosterol biosynthesis
Child terms with annotated genes: Lipid metabolism > phytosterol biosynthesis > plant sterol pathway > sterol C-24 methyltransferase (3); Lipid metabolism > phytosterol biosynthesis > plant sterol pathway > obtusifoliol 14-alpha demethylase (1); Lipid metabolism > phytosterol biosynthesis > plant sterol pathway > sterol delta14 reductase (1); Lipid metabolism > phytosterol biosynthesis > plant sterol pathway > sterol delta8-delta7 isomerase (2); Lipid metabolism > phytosterol biosynthesis > plant sterol pathway > delta7-sterol C-5 desaturase (3); Lipid metabolism > phytosterol biosynthesis > plant sterol pathway > sterol delta7 reductase (1); Lipid metabolism > phytosterol biosynthesis > plant sterol pathway > sterol delta24 reductase (4); Lipid metabolism > phytosterol biosynthesis > plant sterol pathway > cyclopropylsterol isomerase (CPI) (1); Lipid metabolism > phytosterol biosynthesis > plant sterol pathway > sterol C-22 desaturase (1)
